# RNA biosynthesis > transcriptional regulation > C2C2 transcription factor superfamily > GATA trancription factor families

Organism: Helianthus annuus
Source: MapMan bin assignment (PLAZA 5.0)

RNA biosynthesis > transcriptional regulation > C2C2 transcription factor superfamily > GATA trancription factor families > transcription factor (A/B-GATA) (31):
HanXRQChr01g0019341, HanXRQChr02g0032231, HanXRQChr02g0049061, HanXRQChr02g0054071, HanXRQChr02g0059481, HanXRQChr03g0060441, HanXRQChr04g0108771, HanXRQChr06g0167791, HanXRQChr06g0168981, HanXRQChr07g0192871, HanXRQChr07g0193181, HanXRQChr07g0195811, HanXRQChr08g0218871, HanXRQChr08g0220821, HanXRQChr09g0238131, HanXRQChr09g0247341, HanXRQChr09g0274611, HanXRQChr09g0275871, HanXRQChr11g0352641, HanXRQChr12g0354821, HanXRQChr13g0394421, HanXRQChr13g0402031, HanXRQChr13g0422871, HanXRQChr14g0441171, HanXRQChr14g0441571,
HanXRQChr14g0452691, HanXRQChr15g0479051, HanXRQChr15g0495141, HanXRQChr16g0530461, HanXRQChr16g0530881, HanXRQChr17g0544091

RNA biosynthesis > transcriptional regulation > C2C2 transcription factor superfamily > GATA trancription factor families > transcription factor (C-GATA) (3):
- HanXRQChr10g0297751
- HanXRQChr15g0497461
- HanXRQChr16g0514521

RNA biosynthesis > transcriptional regulation > C2C2 transcription factor superfamily > GATA trancription factor families > transcription factor (D-GATA) (3):
HanXRQChr03g0089801 HanXRQChr13g0418221 HanXRQChr16g0505161

Identifier: 15.5.1.3
Parent bin: RNA biosynthesis > transcriptional regulation > C2C2 transcription factor superfamily
Child terms with annotated genes: RNA biosynthesis > transcriptional regulation > C2C2 transcription factor superfamily > GATA trancription factor families > transcription factor (A/B-GATA) (31); RNA biosynthesis > transcriptional regulation > C2C2 transcription factor superfamily > GATA trancription factor families > transcription factor (C-GATA) (3); RNA biosynthesis > transcriptional regulation > C2C2 transcription factor superfamily > GATA trancription factor families > transcription factor (D-GATA) (3)
